Riboflavin metabolism - Virgibacillus pantothenticus
KEGG pathway vpt00740
Organism: Virgibacillus pantothenticus (Prokaryotes > Bacteria > Bacilli > Virgibacillus)
Projected from a reference pathway through KEGG orthologs, so not all of it need apply to this organism.
Class: Metabolism > Metabolism of cofactors and vitamins

Riboflavin biosynthesis, plants and bacteria, GTP => riboflavin/FMN/FAD (module M00125, complete in this genome):
(1) GTP => 2,5-Diamino-6-(5-phospho-D-ribosylamino)pyrimidin-4(3H)-one. GTP + 4 H2O <=> Formate + 2,5-Diamino-6-(5-phospho-D-ribosylamino)pyrimidin-4(3H)-one + 2 Orthophosphate (R00425, EC 3.5.4.25). Catalysed by GTP cyclohydrolase II: KBP50_16330.
(2) 2,5-Diamino-6-(5-phospho-D-ribosylamino)pyrimidin-4(3H)-one => 5-Amino-6-(5'-phosphoribosylamino)uracil. 2,5-Diamino-6-(5-phospho-D-ribosylamino)pyrimidin-4(3H)-one + H2O <=> 5-Amino-6-(5'-phosphoribosylamino)uracil + Ammonia (R03459, EC 3.5.4.26). Catalysed by diaminohydroxyphosphoribosylaminopyrimidine deaminase / 5-amino-6-(5-phosphoribosylamino)uracil reductase: ribD (KBP50_16335).
(3) 5-Amino-6-(5'-phosphoribosylamino)uracil => 5-Amino-6-(5'-phospho-D-ribitylamino)uracil. 5-Amino-6-(5'-phospho-D-ribitylamino)uracil + NADP+ <=> 5-Amino-6-(5'-phosphoribosylamino)uracil + NADPH + H+ (R03458, EC 1.1.1.193). Catalysed by diaminohydroxyphosphoribosylaminopyrimidine deaminase / 5-amino-6-(5-phosphoribosylamino)uracil reductase: ribD.
(4) 5-Amino-6-(5'-phospho-D-ribitylamino)uracil => 5-Amino-6-(1-D-ribitylamino)uracil. 5-Amino-6-(5'-phospho-D-ribitylamino)uracil + H2O <=> 5-Amino-6-(1-D-ribitylamino)uracil + Orthophosphate (R07280, EC 3.1.3.104). Catalysed by 5-amino-6-(5-phospho-D-ribitylamino)uracil phosphatase: KBP50_05070.
(5) New starting compound: D-Ribulose 5-phosphate => L-3,4-Dihydroxybutan-2-one 4-phosphate. D-Ribulose 5-phosphate <=> L-3,4-Dihydroxybutan-2-one 4-phosphate + Formate (R07281, EC 4.1.99.12). Catalysed by 3,4-dihydroxy 2-butanone 4-phosphate synthase: ribB (KBP50_16970).
(6) 5-Amino-6-(1-D-ribitylamino)uracil + L-3,4-Dihydroxybutan-2-one 4-phosphate => 6,7-Dimethyl-8-(D-ribityl)lumazine. 5-Amino-6-(1-D-ribitylamino)uracil + L-3,4-Dihydroxybutan-2-one 4-phosphate <=> 6,7-Dimethyl-8-(D-ribityl)lumazine + 2 H2O + Orthophosphate (R04457, EC 2.5.1.78). Catalysed by 6,7-dimethyl-8-ribityllumazine synthase: KBP50_16965.
(7) 6,7-Dimethyl-8-(D-ribityl)lumazine => Riboflavin. 2 6,7-Dimethyl-8-(D-ribityl)lumazine <=> Riboflavin + 5-Amino-6-(1-D-ribitylamino)uracil (R00066, EC 2.5.1.9). Catalysed by riboflavin synthase: KBP50_16975.
(8) Riboflavin => FMN. ATP + Riboflavin <=> ADP + FMN (R00549, EC 2.7.1.26). Catalysed by riboflavin kinase / FMN adenylyltransferase: KBP50_09555.
(9) FMN => FAD. ATP + FMN <=> Diphosphate + FAD (R00161, EC 2.7.7.2). Catalysed by riboflavin kinase / FMN adenylyltransferase: KBP50_09555.

Further reactions:
- FMN => Reduced FMN. Reduced FMN + NADP+ <=> FMN + NADPH + H+ (R05706, EC 1.5.1.38). Catalysed by FMN reductase: KBP50_11330, KBP50_11585; FMN reductase (NADPH): nfsA (KBP50_10650).
- Dimethylallyl diphosphate => Dimethylallyl phosphate. Dimethylallyl diphosphate + H2O <=> Dimethylallyl phosphate + Orthophosphate (R12896, EC 3.6.1.-). Catalysed by ADP-ribose diphosphatase: KBP50_08320.
- Prenol => Dimethylallyl phosphate. Prenol + ATP <=> Dimethylallyl phosphate + ADP (R12897, EC 2.7.1.-). Catalysed by hydroxyethylthiazole kinase: thiM (KBP50_16030).

Modules complete in this genome:
- Riboflavin biosynthesis, plants and bacteria, GTP => riboflavin/FMN/FAD (M00125)
